EMBL GEMs Desulfovibrio salexigens DSM 2638: Arginine and proline metabolism
Organism: Desulfovibrio salexigens DSM 2638
31 reactions and 28 genes.
The model file names no subsystems; reactions are grouped by the subsystem or pathway that their identifiers have in BiGG, VMH, KEGG or MetaCyc, so a group may be only a fragment of its pathway.

- N2-Acetyl-L-ornithine + H2O => Acetate + Ornithine in the cytosol. Acetylornithine deacetylase (EC 3.5.1.16), encoded by WP_015851478.1.
- Carbamoyl phosphate + Ornithine <=> L-Citrulline + H+ + Phosphate in the cytosol. Ornithine carbamoyltransferase (EC 2.1.3.3), encoded by WP_015851662.1.
- L-Aspartate + ATP + L-Citrulline => AMP + N(omega)-(L-Arginino)succinate + H+ + Diphosphate in the cytosol. Argininosuccinate synthase (EC 6.3.4.5), encoded by WP_015851663.1.
- N(omega)-(L-Arginino)succinate <=> L-Arginine + Fumarate in the cytosol. Argininosuccinate lyase (EC 4.3.2.1), encoded by WP_015851664.1.
- 2-Oxoglutarate + Ornithine => L-Glutamate + L-Glutamate 5-semialdehyde in the cytosol. Ornithine transaminase (EC 2.6.1.13), encoded by WP_015852635.1 or WP_015853193.1.
- L-Glutamate 5-semialdehyde => 1-Pyrroline-5-carboxylate + H+ + H2O in the cytosol. L-glutamate 5-semialdehyde dehydratase (spontaneous), spontaneous (no gene).
- 1-Pyrroline-5-carboxylate + 2 H2O + NAD+ => L-Glutamate + H+ + NADH in the cytosol. 1-pyrroline-5-carboxylate dehydrogenase (EC 1.5.1.12), encoded by WP_015851105.1.
- Acetyl-CoA + L-Glutamate => N-Acetyl-L-glutamate + CoA + H+ in the cytosol. N-acetylglutamate synthase (EC 2.3.1.1), encoded by WP_012765816.1 or WP_015853521.1.
- N-Acetyl-L-glutamate + ATP => N-Acetyl-L-glutamyl 5-phosphate + ADP in the cytosol. Acetylglutamate kinase (EC 2.7.2.8), encoded by WP_015850724.1.
- N-Acetyl-L-glutamate 5-semialdehyde + NADP+ + Phosphate <=> N-Acetyl-L-glutamyl 5-phosphate + H+ + NADPH in the cytosol. N-acetyl-g-glutamyl-phosphate reductase (EC 1.2.1.38), encoded by WP_015852827.1.
- N2-Acetyl-L-ornithine + 2-Oxoglutarate <=> N-Acetyl-L-glutamate 5-semialdehyde + L-Glutamate in the cytosol. Acetylornithine transaminase (EC 2.6.1.11), encoded by WP_015851439.1 or WP_015851504.1.
- ATP + L-Glutamate => ADP + L-Glutamate 5-phosphate in the cytosol. Glutamate 5-kinase (EC 2.7.2.11), encoded by WP_015850736.1.
- L-Glutamate 5-phosphate + H+ + NADPH => L-Glutamate 5-semialdehyde + NADP+ + Phosphate in the cytosol. Glutamate-5-semialdehyde dehydrogenase (EC 1.2.1.41), encoded by WP_015851415.1.
- L-Glutamate + 2-keto-4-methylthiobutyrate => 2-Oxoglutarate + L-Methionine in the cytosol. 2-keto-4-methylthiobutyrate transamination (EC 2.6.1.5, 2.6.1.57), encoded by WP_015853043.1.
- 4-Aminobutanoate + 2-Oxoglutarate => L-Glutamate + Succinic semialdehyde in the cytosol. 4-aminobutyrate transaminase (EC 2.6.1.19), encoded by WP_015850638.1.
- H2O + NAD+ + Succinic semialdehyde => 2 H+ + NADH + Succinate in the cytosol. Succinate-semialdehyde dehydrogenase (NAD) (EC 1.2.1.24), encoded by WP_015853682.1.
- H2O + NADP+ + Succinic semialdehyde => 2 H+ + NADPH + Succinate in the cytosol. Succinate-semialdehyde dehydrogenase (NADP) (EC 1.2.1.79), encoded by WP_015853682.1.
- 2-Oxoglutarate + Putrescine => 4-Aminobutanal + L-Glutamate in the cytosol. Putrescine Transaminase (EC 2.6.1.82), encoded by WP_015852635.1.
- 4-Aminobutanal + H2O + NAD+ => 4-Aminobutanoate + 2 H+ + NADH in the cytosol. Aminobutyraldehyde dehydrogenase (EC 1.2.1.3), no gene assigned.
- 1-Pyrroline-5-carboxylate + 2 H+ + NADPH => NADP+ + L-Proline in the cytosol. Pyrroline-5-carboxylate reductase (EC 1.5.1.2), encoded by WP_015851493.1.
- 1-Pyrroline-5-carboxylate + 2 H+ + NADH => NAD+ + L-Proline in the cytosol. Pyrroline-5-carboxylate reductase(nadh) (EC 1.5.99.8), encoded by WP_015851493.1.
- S-Adenosyl-L-methionine + H+ => S-Adenosylmethioninamine + CO2 in the cytosol. Adenosylmethionine decarboxylase (EC 4.1.1.50), no gene assigned.
- S-Adenosylmethioninamine + Putrescine => 5-Methylthioadenosine + H+ + Spermidine in the cytosol. Spermidine synthase (EC 2.5.1.16), no gene assigned.
- 5-Methylthioadenosine + H2O => 5-Methylthio-D-ribose + Adenine in the cytosol. Methylthioadenosine nucleosidase (EC 3.2.2.9), encoded by WP_015852630.1 or WP_015853612.1.
- 5-Methylthioadenosine + Phosphate => Adenine + 5-Methylthio-5-deoxy-D-ribose 1-phosphate in the cytosol. 5  methylthioadenosine phosphorylase (EC 2.4.2.28), encoded by WP_015851481.1.
- 5-Methylthio-5-deoxy-D-ribose 1-phosphate <=> 5-Methylthio-5-deoxy-D-ribulose 1-phosphate in the cytosol. 5-methylthioribose-1-phosphate isomerase (EC 5.3.1.23), encoded by WP_015850910.1.
- 5-Methylthio-5-deoxy-D-ribulose 1-phosphate => H2O + 2,3-diketo-5-methylthio-1-phosphopentane in the cytosol. 5-Methylthio-5-deoxy-D-ribulose 1-phosphate dehydratase (EC 4.2.1.109), no gene assigned.
- 3 H2O + 2 NAD+ + 2,3-diketo-5-methylthio-1-phosphopentane => Formate + 4 H+ + 2 NADH + Phosphate + 2-keto-4-methylthiobutyrate in the cytosol. 2,3-diketo-5-methylthio-1-phosphopentane degradation reaction, no gene assigned.
- Agmatine + H2O => Putrescine + Urea in the cytosol. Agmatinase (EC 3.5.3.11), encoded by WP_015850518.1.
- H2O + L-Prolinylglycine => Glycine + L-Proline in the cytosol. Aminopeptidase (pro-gly), encoded by WP_015851797.1 or WP_015853061.1.
- 2 ATP + L-Glutamine + H2O + Bicarbonate => 2 ADP + Carbamoyl phosphate + L-Glutamate + 2 H+ + Phosphate in the cytosol. Carbamoyl-phosphate synthase (glutamine-hydrolysing) (EC 6.3.5.5), encoded by WP_015850862.1 and WP_015852045.1.

Genes: WP_015850638.1, WP_015850724.1, WP_012765816.1, WP_015853521.1, WP_015851478.1, WP_015851439.1, WP_015851504.1, WP_015850518.1, WP_015852827.1, WP_015851797.1, WP_015853061.1, WP_015851664.1, WP_015851663.1, WP_015850862.1, WP_015852045.1, WP_015851415.1, WP_015850736.1, WP_015852630.1, WP_015853612.1, WP_015851481.1, WP_015850910.1, WP_015851662.1, WP_015852635.1, WP_015853193.1, WP_015851105.1, WP_015851493.1, WP_015853682.1, WP_015853043.1